A KEGG organism pathway
Organism: Sporosarcina sp. P33 (Prokaryotes > Bacteria > Bacilli > Sporosarcina)
Genes are placed on KEGG's reference pathway by orthology. The organism may not use every step.

[Genes]
  SporoP33_02610: DNA polymerase III subunit epsilon [K02342; EC 2.7.7.7]
  SporoP33_06490: hypothetical protein [K02342; EC 2.7.7.7]
  SporoP33_02305: hypothetical protein [K02337; EC 2.7.7.7]
  polC (SporoP33_14455): PolC-type DNA polymerase III [K03763; EC 2.7.7.7]
  SporoP33_09375: DNA polymerase III subunit gamma/tau [K02343; EC 2.7.7.7]
  SporoP33_09485: DNA polymerase III subunit delta' [K02341; EC 2.7.7.7]
  SporoP33_15585: DNA polymerase III subunit delta [K02340; EC 2.7.7.7]
  SporoP33_09245: DNA polymerase III subunit beta [K02338; EC 2.7.7.7]
  SporoP33_09125: replicative DNA helicase [K02314; EC 5.6.2.3]
  SporoP33_15735: DNA primase [K02316; EC 2.7.7.101]
  SporoP33_04650: single-stranded DNA-binding protein [K03111]
  SporoP33_09150: single-stranded DNA-binding protein [K03111]
  SporoP33_06655: hypothetical protein [K03469; EC 3.1.26.4]
  rnhA (SporoP33_15380): ribonuclease H [K03469; EC 3.1.26.4]
  SporoP33_14180: ribonuclease HII [K03470; EC 3.1.26.4]
  SporoP33_01965: ribonuclease HIII [K03471; EC 3.1.26.4]
  SporoP33_02225: DNA polymerase I [K02335; EC 2.7.7.7]
  ligA (SporoP33_05965): DNA ligase (NAD(+)) LigA [K01972; EC 6.5.1.2]

This pathway is DNA replication - Sporosarcina sp. P33.
KEGG pathway spor03030
Class: Genetic Information Processing > Replication and repair
